# Phytohormone action > abscisic acid > perception and signalling > receptor activities > regulatory phosphatase positive regulator (EAR1)

Organism: Phyllostachys edulis
Source: MapMan bin assignment (PLAZA 5.0)

Genes assigned to this bin (2):
- PH02Gene27029
- PH02Gene03457

Identifier: 11.1.2.1.3
Parent bin: Phytohormone action > abscisic acid > perception and signalling > receptor activities
